Organism: Petunia axillaris
Source: MapMan bin assignment (PLAZA 5.0)

Component SNAPC1 (1):
Peaxi162Scf00088g01332

Component SNAPC3/SRD2 (1):
Peaxi162Scf00530g00824

Component SNAPC4 (1):
Peaxi162Scf00683g00242

MapMan bin: RNA biosynthesis > RNA polymerase II-dependent transcription > transcription initiation > SNAP snRNA transcription factor complex
Identifier: 15.3.3.7
Parent bin: RNA biosynthesis > RNA polymerase II-dependent transcription > transcription initiation
Child terms with annotated genes: RNA biosynthesis > RNA polymerase II-dependent transcription > transcription initiation > SNAP snRNA transcription factor complex > component SNAPC1 (1); RNA biosynthesis > RNA polymerase II-dependent transcription > transcription initiation > SNAP snRNA transcription factor complex > component SNAPC3/SRD2 (1); RNA biosynthesis > RNA polymerase II-dependent transcription > transcription initiation > SNAP snRNA transcription factor complex > component SNAPC4 (1)
